Thiamine biosynthesis in Vitreoscilla filiformis ATCC 15551

Genome GCF_002222655.1 (Betaproteobacteria); 6 of 11 orthologous groups present.

- ThiC, 4-amino-2-methyl-5-hydroxymethylpyrimidine (HMP) synthase ThiC (COG0422; EC 4.1.99.17): VITFI_RS04020 (WP_089415893.1, 622 aa)
- ThiD, Hydroxymethylpyrimidine/phosphomethylpyrimidine kinase (COG0351; EC 2.7.1.49;EC 2.7.4.7): VITFI_RS04000 (WP_089415889.1, 573 aa), VITFI_RS18520 (WP_232476633.1, 322 aa)
- ThiS, Sulfur carrier protein ThiS (COG2104): VITFI_RS17820 (WP_157725551.1, 72 aa)
- ThiE, Thiamine monophosphate synthase (COG0352; EC 2.5.1.3): VITFI_RS04000 (WP_089415889.1, 573 aa)
- ThiG, Thiazole synthase ThiGH, ThiG subunit (COG2022; EC 2.8.1.10): VITFI_RS04005 (WP_089415890.1, 273 aa)
- ThiL, Thiamine monophosphate kinase (COG0611; EC 2.7.4.16): VITFI_RS07150 (WP_089416395.1, 322 aa)
Not found in this genome: ThiI (COG0301), ThiH (COG1060), ThiM (COG2145), ThiN (COG1564), ThiR (COG1992)
